# Cell cycle organisation > mitosis and meiosis > metaphase to anaphase transition > Anaphase-Promoting Complex/Cyclosome (APC/C)-dependent ubiquitination > APC/C E3 ubiquitin protein ligase complex > arc lamp subcomplex > component APC3

Organism: Lupinus albus
Source: MapMan bin assignment (PLAZA 5.0)

Genes assigned to this bin (3):
- Lalb_Chr02g0158441
- Lalb_Chr06g0174721
- Lalb_Chr06g0174741

Identifier: 13.3.3.1.1.2.1
Parent bin: Cell cycle organisation > mitosis and meiosis > metaphase to anaphase transition > Anaphase-Promoting Complex/Cyclosome (APC/C)-dependent ubiquitination > APC/C E3 ubiquitin protein ligase complex > arc lamp subcomplex
